farnesene biosynthesis

Organism: Lactuca sativa
Source: LettuceCyc enzyme list, placed on PMN pathways by enzyme name (computationally predicted pathway/genome database)

Identifier: PWY-5725
Pathway class: Generation of Precursor Metabolites and Energy; Sesquiterpenoid Biosynthesis
Linked pathways: (2E,6E)-farnesyl diphosphate -> trans, trans-farnesyl diphosphate biosynthesis
Evidence in the reference record: experimental
References: PMID 15918888

Summary (from the reference record of this pathway):
Farnesenes are a group of closely related sesquiterpenoids and occur as α- and β- isomers. The α-farnesene can exist in four isomeric forms, (E,E)-α-farnesene, (E,Z), (Z,Z), and (Z,E)-α-farnesene, of these, the most abundant one is (E,E)-alpha;-farnesene. (E,E)-α-farnesene is produced by a number of plant tissues in response to herbivory, wounding, pathogen and general defense [PMID 15896363] and it is emitted as an attractant in codling moth and is a sex pheromone in mice [PMID 1798765]. There is also evidence for differential levels of α-farnesene emissions from the flowers of various ecotypes of Arabidopsis, but it is unclear whether this is the E,E or E,Z form of the compound [PMID 15918888]. (E)-β-farnesene is regarded as an alarm pheromone of aphids and wild potato (S. barthaultii) releases this compound from its trichomes as a defense against aphids. This compound can also be detected in the set of volatiles emitted from Arabidopsis flowers [PMID 15918888]. Biosynthesis of (E,E)-α-farnesene has been extensively studied in apples as they result in a serious physiological condition called scald, affecting the commercial aspects of fruit storage and saleability [PMID 14740213]. Accumulation of (E,E)-α-farnesene is in the the epidermal and hypodermal cell layers of fruits, and high levels are reported in the epicuticular coating of scald-susceptible apples during the first weeks of storage [PMID 14740213]. Farnesenes are synthesized via the mevalonate pathway I through trans, trans-farnesyl diphosphate biosynthesis and the final rate limiting enzyme (farnesene synthase) converts (2E,6E)-farnesyl diphosphate into farnesene.

Reaction steps:
1. (2E,6E)-farnesyl diphosphate => (E,E)-α-farnesene + diphosphate (EC 4.2.3.46; RXN-8574)
   enzyme: (E,E)-alpha-farnesene synthase, encoded by LSAT_1_V5_GN_4_58020, LSAT_1_V5_GN_1_127360
2. (2E,6E)-farnesyl diphosphate => (E)-β-farnesene + diphosphate (EC 4.2.3.47; RXN-8422)
   enzyme: (E)-beta-farnesene synthase, encoded by LSAT_1_V5_GN_5_40321, LSAT_1_V5_GN_5_42681, LSAT_1_V5_GN_3_23121
3. (2E,6E)-farnesyl diphosphate => (Z,E)-α-farnesene + diphosphate (EC 4.2.3; RXN-8931)
   no enzyme is linked to this step in the database
   follows step 1

Genes (5): LSAT_1_V5_GN_4_58020, LSAT_1_V5_GN_1_127360, LSAT_1_V5_GN_5_40321, LSAT_1_V5_GN_5_42681, LSAT_1_V5_GN_3_23121
